# Cacfd1
Organism: Mus musculus (translated from human by orthology)
Evidence: text mining, prediction, high-throughput screens or automatic expansion of pathway diagrams; not curated as such by hand
Identifier: Q8BG21
Protein name: Calcium channel flower homolog

Text-mined or predicted regulation:
Transcription factors without a cited paper, each regulates transcription of Cacfd1: Ctcf, Egr1, Foxa1, Hnf4a, Stat1, Tfap2c [PAZAR, DoRothEA confidence D]; Snapc4 [ReMap, DoRothEA confidence D]